L-leucine degradation in Microbotryum lychnidis-dioicae p1A1 Lamole

Class: Amino-acid degradation. Proteins placed by automatic annotation (unreviewed entries).

Sub-pathway: (S)-3-hydroxy-3-methylglutaryl-CoA from 3-isovaleryl-CoA
Step 2 of 3: methylcrotonoyl-CoA carboxylase (EC 6.4.1.4). Genes: MVLG_05449 (U5HEA4)
  3-methylbut-2-enoyl-CoA + hydrogencarbonate + ATP = 3-methyl-(2E)-glutaconyl-CoA + ADP + phosphate + H(+) [RHEA:13589]
